A KEGG organism pathway
Organism: Spiribacter salinus (Prokaryotes > Bacteria > other Gammaproteobacteria > Spiribacter)
Projected from a reference pathway through KEGG orthologs, so not all of it need apply to this organism.

Reaction sequence 1
1. D-Fructose 6-phosphate => D-Glucosamine 6-phosphate. L-Glutamine + D-Fructose 6-phosphate <=> L-Glutamate + D-Glucosamine 6-phosphate (R00768, EC 2.6.1.16). Catalysed by glutamine---fructose-6-phosphate transaminase (isomerizing): SPISAL_08360.
2. D-Glucosamine 6-phosphate <=> alpha-D-Glucosamine 1-phosphate. alpha-D-Glucosamine 1-phosphate <=> D-Glucosamine 6-phosphate (R02060, EC 5.4.2.10). Catalysed by phosphoglucosamine mutase: SPISAL_03080.
3. alpha-D-Glucosamine 1-phosphate => N-Acetyl-alpha-D-glucosamine 1-phosphate. Acetyl-CoA + alpha-D-Glucosamine 1-phosphate <=> CoA + N-Acetyl-alpha-D-glucosamine 1-phosphate (R05332, EC 2.3.1.157). Catalysed by bifunctional UDP-N-acetylglucosamine pyrophosphorylase / glucosamine-1-phosphate N-acetyltransferase: SPISAL_08365.
4. N-Acetyl-alpha-D-glucosamine 1-phosphate => UDP-N-acetyl-alpha-D-glucosamine. UTP + N-Acetyl-alpha-D-glucosamine 1-phosphate <=> Diphosphate + UDP-N-acetyl-alpha-D-glucosamine (R00416, EC 2.7.7.23). Catalysed by bifunctional UDP-N-acetylglucosamine pyrophosphorylase / glucosamine-1-phosphate N-acetyltransferase: SPISAL_08365.
5. UDP-N-acetyl-alpha-D-glucosamine => UDP-N-acetyl-3-(1-carboxyvinyl)-D-glucosamine. Phosphoenolpyruvate + UDP-N-acetyl-alpha-D-glucosamine <=> UDP-N-acetyl-3-(1-carboxyvinyl)-D-glucosamine + Orthophosphate (R00660, EC 2.5.1.7). Catalysed by UDP-N-acetylglucosamine 1-carboxyvinyltransferase: SPISAL_06940.
6. UDP-N-acetyl-3-(1-carboxyvinyl)-D-glucosamine => UDP-N-acetylmuramate. UDP-N-acetylmuramate + NAD+ <=> UDP-N-acetyl-3-(1-carboxyvinyl)-D-glucosamine + NADH + H+ (R03191, EC 1.3.1.98). Catalysed by UDP-N-acetylmuramate dehydrogenase: murB (SPISAL_06820). Alternatively: UDP-N-acetylmuramate + NADP+ <=> UDP-N-acetyl-3-(1-carboxyvinyl)-D-glucosamine + NADPH + H+ (R03192, EC 1.3.1.98). Catalysed by UDP-N-acetylmuramate dehydrogenase: murB.

Reaction sequence 2
1. 1,6-Anhydro-N-acetyl-beta-muramate => N-Acetylmuramic acid 6-phosphate. ATP + 1,6-Anhydro-N-acetyl-beta-muramate + H2O <=> ADP + N-Acetylmuramic acid 6-phosphate (R12755, EC 2.7.1.170). Catalysed by anhydro-N-acetylmuramic acid kinase: anmK (SPISAL_07675).
2. N-Acetylmuramic acid 6-phosphate => N-Acetylmuramate. N-Acetylmuramic acid 6-phosphate + H2O <=> N-Acetylmuramate + Orthophosphate (R11785, EC 3.1.3.105). Catalysed by N-acetyl-D-muramate 6-phosphate phosphatase: SPISAL_03330.
3. N-Acetylmuramate => N-Acetylmuramic acid alpha-1-phosphate. N-Acetylmuramate + ATP <=> N-Acetylmuramic acid alpha-1-phosphate + ADP (R11024, EC 2.7.1.221). Catalysed by N-acetylmuramate 1-kinase: SPISAL_07180.
4. N-Acetylmuramic acid alpha-1-phosphate => UDP-N-acetylmuramate. N-Acetylmuramic acid alpha-1-phosphate + UTP <=> UDP-N-acetylmuramate + Diphosphate (R11025, EC 2.7.7.99). Catalysed by N-acetyl-alpha-D-muramate 1-phosphate uridylyltransferase: SPISAL_07175.

Reaction sequence 3
1. alpha-D-Glucose => alpha-D-Glucose 6-phosphate. ATP + alpha-D-Glucose <=> ADP + alpha-D-Glucose 6-phosphate (R01786, EC 2.7.1.2). Catalysed by glucokinase: glk (SPISAL_03590).
2. alpha-D-Glucose 6-phosphate <=> D-Glucose 1-phosphate. D-Glucose 1-phosphate <=> alpha-D-Glucose 6-phosphate (R00959, EC 5.4.2.2). Catalysed by phosphomannomutase / phosphoglucomutase: SPISAL_01050.
3. D-Glucose 1-phosphate <=> UDP-glucose. UTP + D-Glucose 1-phosphate <=> Diphosphate + UDP-glucose (R00289, EC 2.7.7.9). Catalysed by UTP--glucose-1-phosphate uridylyltransferase: SPISAL_03415.

Reaction sequence 4
1. D-Fructose 6-phosphate <=> D-Mannose 6-phosphate. D-Mannose 6-phosphate <=> D-Fructose 6-phosphate (R00772, EC 5.3.1.8). Catalysed by mannose-1-phosphate guanylyltransferase / mannose-6-phosphate isomerase: SPISAL_07295.
2. D-Mannose 6-phosphate <=> D-Mannose 1-phosphate (R01818, EC 5.4.2.8). Catalysed by phosphomannomutase: SPISAL_08135; phosphomannomutase / phosphoglucomutase: SPISAL_01050.
3. D-Mannose 1-phosphate <=> GDP-mannose. GTP + D-Mannose 1-phosphate <=> Diphosphate + GDP-mannose (R00885, EC 2.7.7.13). Catalysed by mannose-1-phosphate guanylyltransferase / mannose-6-phosphate isomerase: SPISAL_07295.

Reaction sequence 5
1. UDP-glucose => UDP-glucuronate. UDP-glucose + H2O + 2 NAD+ <=> UDP-glucuronate + 2 NADH + 2 H+ (R00286, EC 1.1.1.22). Catalysed by UDPglucose 6-dehydrogenase: SPISAL_07300.
2. UDP-glucuronate <=> UDP-D-galacturonate (R01385, EC 5.1.3.6). Catalysed by UDP-glucuronate 4-epimerase: SPISAL_08130.

Further reactions
UDP-glucose <=> UDP-alpha-D-galactose (R00291, EC 5.1.3.2). Catalysed by UDP-glucose 4-epimerase: SPISAL_08110.
N-Acetyl-D-glucosamine => N-Acetyl-alpha-D-glucosamine 1-phosphate. N-Acetyl-D-glucosamine + ATP <=> N-Acetyl-alpha-D-glucosamine 1-phosphate + ADP (R08968, EC 2.7.1.162, 2.7.1.-). Catalysed by N-acetylmuramate 1-kinase: SPISAL_07180.
Chitobiose => N-Acetyl-D-glucosamine. Chitobiose + H2O <=> 2 N-Acetyl-D-glucosamine (R00022, EC 3.2.1.52). Catalysed by beta-N-acetylhexosaminidase: SPISAL_04195.
alpha-D-Glucose 6-phosphate <=> beta-D-Fructose 6-phosphate (R02740, EC 5.3.1.9). Catalysed by glucose-6-phosphate isomerase: SPISAL_02685.
alpha-D-Glucose 6-phosphate <=> D-Fructose 6-phosphate (R13199, EC 5.3.1.9). Catalysed by glucose-6-phosphate isomerase: SPISAL_02685.
D-Mannose => D-Mannose 6-phosphate. Protein N(pi)-phospho-L-histidine + D-Mannose <=> Protein histidine + D-Mannose 6-phosphate (R02630, EC 2.7.1.191). Catalysed by mannose PTS system EIIA component: SPISAL_07020.

Compounds on the reference map, across all species
UDP-glucose; D-Glucose; UDP-N-acetyl-alpha-D-glucosamine; UDP-alpha-D-galactose; D-Fructose 6-phosphate; D-Fructose; GDP-mannose; D-Glucose 1-phosphate; N-Acetyl-D-glucosamine; D-Mannose; UDP-glucuronate; D-Xylose; UDP-D-xylose; D-Glucuronate; UDP-N-acetyl-D-galactosamine; D-Arabinose; L-Arabinose; alpha-D-Glucose; D-Mannose 6-phosphate; GDP-L-fucose; D-Glucosamine; D-Galacturonate; D-Glucosamine 6-phosphate; N-Acetyl-D-glucosamine 6-phosphate; GDP-glucose; alpha-D-Galactose 1-phosphate; Chitin; ADP-glucose; CDP-glucose; UDP-D-galacturonate; D-Mannose 1-phosphate; N-Acetyl-D-mannosamine; alpha-D-Glucose 6-phosphate; Pectin; Chitosan; dTDP-glucose; UDP-L-arabinose; GDP-D-mannuronate; alpha-D-Galactose; L-Fucose; UDP-N-acetylmuramate; N-Acetyl-D-galactosamine; UDP-N-acetyl-D-mannosamine; UDP-apiose; Chitobiose; D-Galactosamine; GDP-L-galactose; 1,4-beta-D-Xylan; Arabinan; N-Acetylmuramate; L-Fucose 1-phosphate; UDP-alpha-D-galactofuranose; alpha-D-Xylose 1-phosphate; beta-L-Arabinose 1-phosphate; 1-Phospho-alpha-D-galacturonate; N-Acetyl-D-mannosamine 6-phosphate; N-Acetyl-alpha-D-glucosamine 1-phosphate; UDP-N-acetyl-3-(1-carboxyvinyl)-D-glucosamine; D-Glucuronate 1-phosphate; D-Glucosaminide; alpha-D-Glucosamine 1-phosphate; N-Acetyl-D-galactosamine 6-phosphate; D-Galactosamine 6-phosphate; UDP-6-sulfoquinovose; GDP-L-gulose; alpha-D-Arabinopyranose 1-phosphate; N-Acetylmuramic acid 6-phosphate; GDP-D-arabinopyranose; N-Acetyl-alpha-D-galactosamine 1-phosphate; UDP-L-arabinofuranose; 1,6-Anhydro-N-acetyl-beta-muramate; N-Acetylmuramic acid alpha-1-phosphate; alpha-D-Galactosamine 1-phosphate

Name of this pathway: Amino sugar and nucleotide sugar metabolism - Spiribacter salinus
KEGG pathway ssal00520
Class: Metabolism > Glycan biosynthesis and metabolism

Modules complete in this genome
UDP-Glc biosynthesis, Glc => UDP-Glc (M00549)
UDP-GlcNAc biosynthesis, prokaryotes, Fru-6P => UDP-GlcNAc (M00909)
UDP-MurNAc biosynthesis, Fru-6P => UDP-MurNAc (M00995)
UDP-GlcA/GalA biosynthesis, UDP-Glc => UDP-GlcA => UDP-GalA (M00999)
UDP-MurNAc biosynthesis, anhMurNAc => UDP-MurNAc (M00996)
GDP-Man biosynthesis, Fru-6P => GDP-Man (M01000)

Related pathways
Glycolysis / Gluconeogenesis; Pentose and glucuronate interconversions; Fructose and mannose metabolism; Galactose metabolism; Ascorbate and aldarate metabolism; Starch and sucrose metabolism; Streptomycin biosynthesis; Lipopolysaccharide biosynthesis; Biosynthesis of various nucleotide sugars; Peptidoglycan biosynthesis
